One subsystem of ecModel (Yeast-Species-GEMs, ec_Dekkera_bruxellensis_GEM), a genome-scale metabolic model of Brettanomyces bruxellensis: 24 reactions and 18 genes.

reaction | equation | compartment | EC | gene rule | PMID
4-aminobutyrate transaminase | 2-oxoglutarate + gamma-aminobutyrate → L-glutamate + succinic semialdehyde | cytoplasm | 2.6.1.19 | Dekkera_bruxellensis@Seq_1469 or A0A3F2XZP9_DEKBR | -
L-lactaldehyde:NADP+ 1-oxidoreductase | H+ + methylglyoxal + NADPH → (S)-lactaldehyde + NADP(+) | cytoplasm | 1.1.1.-, 1.1.1.21, 1.1.1.265, 1.1.1.283 | A0A3F2XX01_DEKBR or A0A3F2XX10_DEKBR | -
acetyl-CoA synthetase (arm) | acetate + ATP + CoA → pmet_r_0112 | cytoplasm | - | A0A3F2Y0X7_DEKBR or A0A3F2Y4B7_DEKBR | -
acetyl-CoA synthetase (No1) | pmet_r_0112 + 2.9551e-08 prot_A0A3F2Y0X7 → acetyl-CoA + AMP + diphosphate | cytoplasm | - | A0A3F2Y0X7_DEKBR | -
acetyl-CoA C-acetyltransferase | 2 acetyl-CoA → acetoacetyl-CoA + CoA | cytoplasm | 2.3.1.9 | A0A3F2Y8B3_DEKBR | -
acetyl-CoA C-acetyltransferase (reversible) | acetoacetyl-CoA + CoA → 2 acetyl-CoA | cytoplasm | 2.3.1.9 | A0A3F2Y8B3_DEKBR | -
acetyl-CoA carboxylase, reaction | acetyl-CoA + ATP + bicarbonate → ADP + H+ + malonyl-CoA + phosphate | cytoplasm | 6.3.4.14 | A0A3F2Y9Z9_DEKBR and A0A3F2Y206_DEKBR | -
acetyl-CoA synthetase (No2) | pmet_r_0112 + 2.9551e-08 prot_A0A3F2Y4B7 → acetyl-CoA + AMP + diphosphate | cytoplasm | - | A0A3F2Y4B7_DEKBR | -
acetyl-CoA synthetase (arm) | acetate + ATP + CoA → pmet_r_0113 | mitochondrion | - | A0A3F2Y0X7_DEKBR or A0A3F2Y4B7_DEKBR | -
acetyl-CoA synthetase (No1) | 2.9551e-08 prot_A0A3F2Y0X7 [cytoplasm] + pmet_r_0113 [mitochondrion] → acetyl-CoA [mitochondrion] + AMP [mitochondrion] + diphosphate [mitochondrion] | several | - | A0A3F2Y0X7_DEKBR | -
acetyl-CoA C-acetyltransferase | 2 acetyl-CoA → acetoacetyl-CoA + CoA | mitochondrion | 2.3.1.9 | A0A3F2Y8B3_DEKBR | -
acetyl-CoA C-acetyltransferase (reversible) | acetoacetyl-CoA + CoA → 2 acetyl-CoA | mitochondrion | 2.3.1.9 | A0A3F2Y8B3_DEKBR | -
acetyl-Coa carboxylase | acetyl-CoA + ATP + bicarbonate → ADP + H+ + malonyl-CoA + phosphate | mitochondrion | 6.3.4.14, 6.4.1.2 | A0A3F2Y206_DEKBR | -
acetyl-CoA synthetase (No2) | 2.9551e-08 prot_A0A3F2Y4B7 [cytoplasm] + pmet_r_0113 [mitochondrion] → acetyl-CoA [mitochondrion] + AMP [mitochondrion] + diphosphate [mitochondrion] | several | - | A0A3F2Y4B7_DEKBR | -
acetyl-CoA synthetase nuclear (arm) | acetate + ATP + CoA → pmet_r_0114 | nucleus | - | A0A3F2Y0X7_DEKBR or A0A3F2Y4B7_DEKBR | -
acetyl-CoA synthetase nuclear (No1) | 2.9551e-08 prot_A0A3F2Y0X7 [cytoplasm] + pmet_r_0114 [nucleus] → acetyl-CoA [nucleus] + AMP [nucleus] + diphosphate [nucleus] | several | - | A0A3F2Y0X7_DEKBR | -
acetyl-CoA synthetase nuclear (No2) | 2.9551e-08 prot_A0A3F2Y4B7 [cytoplasm] + pmet_r_0114 [nucleus] → acetyl-CoA [nucleus] + AMP [nucleus] + diphosphate [nucleus] | several | - | A0A3F2Y4B7_DEKBR | -
pyruvate dehydrogenase (No1) | CoA [mitochondrion] + NAD [mitochondrion] + pyruvate [mitochondrion] + 5.7156e-07 prot_A0A3F2Y993 [cytoplasm] + 5.7156e-07 prot_A0A3F2XY33 [cytoplasm] + 5.7156e-07 prot_A0A3F2Y1T9 [cytoplasm] + 5.7156e-07 prot_A0A3F2Y5M0 [cytoplasm] + 5.7156e-07 prot_A0A3F2YAC7 [cytoplasm] → acetyl-CoA [mitochondrion] + CO2 [mitochondrion] + NADH [mitochondrion] | several | - | A0A3F2Y5M0_DEKBR and A0A3F2YAC7_DEKBR and A0A3F2Y993_DEKBR and A0A3F2XY33_DEKBR and A0A3F2Y1T9_DEKBR | -
glycine-cleavage complex (lipoamide) (No1) | dihydrolipoamide [mitochondrion] + NAD [mitochondrion] + 3.0899e-07 prot_A0A3F2XZK2 [cytoplasm] + 3.0899e-07 prot_A0A3F2Y5R0 [cytoplasm] + 3.0899e-07 prot_A0A3F2Y993 [cytoplasm] → H+ [mitochondrion] + lipoamide [mitochondrion] + NADH [mitochondrion] | several | - | A0A3F2XZK2_DEKBR and A0A3F2Y993_DEKBR and A0A3F2Y5R0_DEKBR | -
oxoglutarate dehydrogenase (lipoamide) (No1) | 2-oxoglutarate [mitochondrion] + H+ [mitochondrion] + lipoamide [mitochondrion] + 4.2801e-07 prot_A0A3F2XZK2 [cytoplasm] + 4.2801e-07 prot_A0A3F2Y5R0 [cytoplasm] + 4.2801e-07 prot_A0A3F2Y993 [cytoplasm] → CO2 [mitochondrion] + S(8)-succinyldihydrolipoamide [mitochondrion] | several | - | A0A3F2XZK2_DEKBR and A0A3F2Y993_DEKBR and A0A3F2Y5R0_DEKBR | -
oxoglutarate dehydrogenase (dihydrolipoamide S-succinyltransferase) (No1) | CoA [mitochondrion] + S(8)-succinyldihydrolipoamide [mitochondrion] + 3.0899e-07 prot_A0A3F2XZK2 [cytoplasm] + 3.0899e-07 prot_A0A3F2Y5R0 [cytoplasm] + 3.0899e-07 prot_A0A3F2Y993 [cytoplasm] → dihydrolipoamide [mitochondrion] + succinyl-CoA [mitochondrion] | several | - | A0A3F2XZK2_DEKBR and A0A3F2Y993_DEKBR and A0A3F2Y5R0_DEKBR | -
succinate-CoA ligase (ADP-forming) (No1) | ADP [mitochondrion] + phosphate [mitochondrion] + succinyl-CoA [mitochondrion] + 1.382e-06 prot_A0A3F2Y5A0 [cytoplasm] + 1.382e-06 prot_A0A3F2Y948 [cytoplasm] → ATP [mitochondrion] + CoA [mitochondrion] + succinate [mitochondrion] | several | - | A0A3F2Y948_DEKBR and A0A3F2Y5A0_DEKBR | -
itaconate-CoA ligase (ADP-forming) (No1) | ATP [mitochondrion] + CoA [mitochondrion] + itaconate [mitochondrion] + 4.7241e-06 prot_A0A3F2Y5A0 [cytoplasm] + 4.7241e-06 prot_A0A3F2Y948 [cytoplasm] → ADP [mitochondrion] + itaconyl-CoA [mitochondrion] + phosphate [mitochondrion] | several | - | A0A3F2Y948_DEKBR and A0A3F2Y5A0_DEKBR | -
itaconate-CoA ligase (ADP-forming) (reversible) (No1) | ADP [mitochondrion] + itaconyl-CoA [mitochondrion] + phosphate [mitochondrion] + 1.2626e-05 prot_A0A3F2Y5A0 [cytoplasm] + 1.2626e-05 prot_A0A3F2Y948 [cytoplasm] → ATP [mitochondrion] + CoA [mitochondrion] + itaconate [mitochondrion] | several | - | A0A3F2Y948_DEKBR and A0A3F2Y5A0_DEKBR | -

Subsystem: Propanoate metabolism